Path2Models BMID000000140786: Aminobenzoate degradation
Organism: Burkholderia phytofirmans (strain DSM 17436 / PsJN)
25 reactions and 45 genes.
The model assigns no subsystems; reactions are grouped by the KEGG pathway of their KEGG reaction, so a group may be only a fragment of its pathway. Arrows are two-way because the pipeline did not curate directions.

reaction | equation | compartment | EC | gene rule | PMID
MNXR1863_i: (S)-3-Hydroxybutanoyl-CoA hydro-lyase | H2O + crotonoyl-CoA(4-) <=> (S)-3-hydroxybutanoyl-CoA(4-) | intracellular | 4.2.1.-, 4.2.1.116, 4.2.1.17, 4.2.1.55 | Bphyt_0484 or Bphyt_0785 or Bphyt_3485 or MetaCyc_GJEX_4751_MONOMER or MetaCyc_GJEX_5173_MONOMER or MetaCyc_GJEX_5244_MONOMER or MetaCyc_GJEX_5528_MONOMER or MetaCyc_GJEX_5718_MONOMER or MetaCyc_GJEX_5719_MONOMER or MetaCyc_GJEX_5843_MONOMER or MetaCyc_GJEX_7242_MONOMER or MetaCyc_GJEX_486_MONOMER or MetaCyc_GJEX_667_MONOMER or MetaCyc_GJEX_789_MONOMER or MetaCyc_GJEX_1377_MONOMER or MetaCyc_GJEX_1706_MONOMER or MetaCyc_GJEX_1758_MONOMER or MetaCyc_GJEX_2201_MONOMER or MetaCyc_GJEX_2398_MONOMER or MetaCyc_GJEX_3028_MONOMER or MetaCyc_GJEX_3537_MONOMER or MetaCyc_GJEX_3540_MONOMER | -
MNXR9744_i: benzoate:CoA ligase (AMP-forming) | diphosphate(3-) + AMP + benzoyl-CoA <=> CoA + benzoate + ATP | intracellular | 6.2.1.25 | Bphyt_2700 or MetaCyc_GJEX_2728_MONOMER | -
MNXR59251_i: Benzoyl phosphate phosphohydrolase | H2O + Benzoyl phosphate <=> 2 H(+) + benzoate + phosphate | intracellular | 3.6.1.7 | Bphyt_7041 | -
MNXR9872_i: Nitrile aminohydrolase | 2 H2O + benzonitrile <=> NH4(+) + benzoate | intracellular | 3.5.5.1, 3.5.5.5, 3.5.5.7 | Bphyt_0727 | -
MNXR9831_i: Acylamide aminohydrolase | H2O + benzamide <=> NH4(+) + benzoate | intracellular | 3.5.1.13, 3.5.1.4, 3.5.5.1 | Bphyt_0390 or Bphyt_2164 or Bphyt_2170 or Bphyt_5251 or Bphyt_6043 | -
MNXR6101_i: Anthranilate,NADH:oxygen oxidoreductase (1,2-hydroxylating, deaminating, decarboxylating) | 3 H(+) + NADH(2-) + anthranilate + dioxygen <=> CO(2) + NH4(+) + catechol + NAD(+) | intracellular | 1.14.12.1 | Bphyt_7057 or Bphyt_7069 | -
MNXR5836_i: Anthranilate,NADPH:oxygen oxidoreductase (1,2-hydroxylating, deaminating, decarboxylating) | 3 H(+) + anthranilate + dioxygen + NADPH <=> CO(2) + NH4(+) + catechol + NADP(+) | intracellular | 1.14.12.1 | Bphyt_7057 or Bphyt_7069 | -
MNXR17485_i: nitrobenzene 1,2-dioxygenase | H(+) + dioxygen + nitrobenzene <=> nitrite + catechol | intracellular | 1.14.-.- | Bphyt_1856 | -
MNXR17479_i: aniline dioxygenase | dioxygen + aniline <=> NH4(+) + catechol | intracellular | 1.14.-.- | Bphyt_1856 | -
MNXR15996_i: R05265 | 3 H(+) + 2-hydroxy-4-nitrophenolate + dioxygen <=> nitrite + H2O + benzene-1,2,4-triol | intracellular | 1.14.-.- | Bphyt_1856 | -
MNXR16938_i: R06851 | H2O + NADP(+) + benzene-1,2,4-triol <=> H(+) + hydroquinone + dioxygen + NADPH | intracellular | 1.14.13.- | Bphyt_3225 | -
MNXR5340_i: vanillate:oxygen oxidoreductase (demethylating) | H2O + 3,4-dihydroxybenzoate + formaldehyde + NAD(+) <=> H(+) + NADH(2-) + dioxygen + vanillate | intracellular | 1.14.13.82 | Bphyt_2150 or Bphyt_4245 | -
MNXR59580_i: anthranilyl-CoA,NADH:oxygen oxidoreductase (de-aromatizing) | H2O + 2 NAD(+) + 2-Amino-5-oxo-cyclohex-1-enecarboxy-CoA <=> H(+) + 2 NADH(2-) + anthraniloyl-CoA(4-) + dioxygen | intracellular | 1.14.13.40 | Bphyt_7168 | -
MNXR56763_i: anthranilyl-CoA,NADH:oxygen oxidoreductase (de-aromatizing) | H2O + 2 NADP(+) + 2-Amino-5-oxo-cyclohex-1-enecarboxy-CoA <=> H(+) + anthraniloyl-CoA(4-) + dioxygen + 2 NADPH | intracellular | 1.14.13.40 | Bphyt_7168 | -
MNXR8589_i: Anthranilate:CoA ligase (AMP-forming) | diphosphate(3-) + anthraniloyl-CoA(4-) + AMP <=> CoA + anthranilate + ATP | intracellular | 6.2.1.32 | Bphyt_7161 | -
MNXR17476_i: R07697 | boric acid + phenol <=> phenylboronic acid + dioxygen | intracellular | 1.14.-.- | Bphyt_1856 | -
MNXR60471_i: R07668 | H(+) + cob(I)alamin + vanillate <=> 3,4-dihydroxybenzoate + Methylcobalamin | intracellular | 2.1.1.- | Bphyt_2150 or Bphyt_4245 | -
MNXR22490_i: RXN-2.c | 3,4-dihydroxybenzoate + 5-methyltetrahydrofolate(2-) <=> (6S)-5,6,7,8-tetrahydrofolate + vanillate | intracellular | 2.1.1.- | Bphyt_2150 or Bphyt_4245 | -
MNXR17503_i: R07727 | H2O + 2-hydroxylaminobenzoate + 2 NADP(+) <=> 2 H(+) + 2 NADPH + 2-nitrobenzoate | intracellular | 1.7.1.- | - | -
MNXR10761_i: benzamide hydro-lyase | H2O + benzonitrile <=> benzamide | intracellular | 4.2.1.84 | Bphyt_5089 or Bphyt_5090 or Bphyt_7181 or Bphyt_7182 | -
MNXR8588_i: 4-Hydroxybenzoate:CoA ligase (AMP-forming) | diphosphate(3-) + AMP + 4-hydroxybenzoyl-CoA(4-) <=> CoA + 4-hydroxybenzoate + ATP | intracellular | 6.2.1.27 | Bphyt_7163 | -
MNXR59877_i: R05548 | H2O + paraoxon <=> 2 H(+) + diethylphosphate + 4-nitrophenolate | intracellular | 3.1.8.1 | MetaCyc_GJEX_6487_MONOMER | -
MNXR36186_i: R05486 | H2O + diethylthiophosphate <=> H(+) + diethylphosphate + hydrogen sulfide | intracellular | - | - | -
MNXR16090_i: R05421 | H2O + parathion <=> 2 H(+) + diethylthiophosphate + 4-nitrophenolate | intracellular | 3.1.8.1 | MetaCyc_GJEX_6487_MONOMER | -
MNXR17506_i: R07730 | 3-hydroxyanthranilate <=> 2-hydroxylaminobenzoate | intracellular | 5.4.99.- | - | -

Genes: Bphyt_0484, Bphyt_0785, Bphyt_3485, MetaCyc_GJEX_4751_MONOMER, MetaCyc_GJEX_5173_MONOMER, MetaCyc_GJEX_5244_MONOMER, MetaCyc_GJEX_5528_MONOMER, MetaCyc_GJEX_5718_MONOMER, MetaCyc_GJEX_5719_MONOMER, MetaCyc_GJEX_5843_MONOMER, MetaCyc_GJEX_7242_MONOMER, MetaCyc_GJEX_486_MONOMER, MetaCyc_GJEX_667_MONOMER, MetaCyc_GJEX_789_MONOMER, MetaCyc_GJEX_1377_MONOMER, MetaCyc_GJEX_1706_MONOMER, MetaCyc_GJEX_1758_MONOMER, MetaCyc_GJEX_2201_MONOMER, MetaCyc_GJEX_2398_MONOMER, MetaCyc_GJEX_3028_MONOMER, MetaCyc_GJEX_3537_MONOMER, MetaCyc_GJEX_3540_MONOMER, Bphyt_3225, Bphyt_2700, MetaCyc_GJEX_2728_MONOMER, Bphyt_1856, Bphyt_2150, Bphyt_4245, Bphyt_7168, Bphyt_7161, Bphyt_7057, Bphyt_7069, Bphyt_7041, Bphyt_5089, Bphyt_5090, Bphyt_7181, Bphyt_7182, Bphyt_0727, Bphyt_0390, Bphyt_2164, Bphyt_2170, Bphyt_5251, Bphyt_6043, Bphyt_7163, MetaCyc_GJEX_6487_MONOMER